IMP biosynthesis via salvage pathway in Nocardia panacis

Class: Purine metabolism. Proteins placed by automatic annotation (unreviewed entries).

Sub-pathway: IMP from hypoxanthine
Step 1 of 1: hypoxanthine phosphoribosyltransferase (EC 2.4.2.8). Genes: hpt (D5S18_06270, A0A3A4KFK8)
  GMP + diphosphate = guanine + 5-phospho-alpha-D-ribose 1-diphosphate [RHEA:25424]
  IMP + diphosphate = hypoxanthine + 5-phospho-alpha-D-ribose 1-diphosphate [RHEA:17973]
